Pathway: Biosynthesis of various plant secondary metabolites - Nautilia sp. PV-1
KEGG pathway nap00999
Organism: Nautilia sp. PV-1 (Prokaryotes > Bacteria > Campylobacterota > Nautilia)
Genes are placed on KEGG's reference pathway by orthology. The organism may not use every step.
Class: Metabolism > Biosynthesis of other secondary metabolites

[Reactions]
  L-Methionine => S-Adenosyl-L-methionine. Orthophosphate + Diphosphate + S-Adenosyl-L-methionine <=> ATP + L-Methionine + H2O (R00177, EC 2.5.1.6). Catalysed by S-adenosylmethionine synthetase: metK (C3L23_02495).
  3-Dehydroshikimate => 3,5-Dehydroshikimate. 3-Dehydroshikimate + NADP+ <=> 3,5-Dehydroshikimate + NADPH + H+ (R12885, EC 1.1.1.25). Catalysed by shikimate dehydrogenase: C3L23_04660.
